Pathway: Prodigiosin biosynthesis - Streptomyces tubbatahanensis
KEGG pathway stub00333
Organism: Streptomyces tubbatahanensis (Prokaryotes > Bacteria > Actinomycetota > Streptomyces)
Genes are placed on KEGG's reference pathway by orthology. The organism may not use every step.
Class: Metabolism > Biosynthesis of other secondary metabolites

Undecylprodigiosin biosynthesis, L-proline => undecylprodigiosin (module M00838, partly present):
1. L-Proline => L-Prolyl-[pcp]. L-Proline + Peptidyl-carrier protein + ATP <=> L-Prolyl-[pcp] + AMP + Diphosphate (R06746, EC 6.2.1.53). Catalysed by L-proline---[L-prolyl-carrier protein] ligase: MMF93_27665; peptidyl carrier protein: MMF93_27655.
2. L-Prolyl-[pcp] => Pyrrole-2-carbonyl-[pcp]. L-Prolyl-[pcp] + 2 Electron-transferring flavoprotein <=> Pyrrole-2-carbonyl-[pcp] + 2 Reduced electron-transferring flavoprotein (R06747, EC 1.3.8.14). Catalysed by L-prolyl-PCP dehydrogenase: MMF93_27610.
3. Pyrrole-2-carbonyl-[pcp] => Pyrrolyl-2-carboxyl-S-[acyl-carrier protein]. Pyrrole-2-carbonyl-[pcp] + Acyl-carrier protein <=> Pyrrolyl-2-carboxyl-S-[acyl-carrier protein] + Peptidyl-carrier protein (R11665, EC 2.3.1.-). Catalysed by beta-ketoacyl ACP synthase: MMF93_27605.
4. Pyrrolyl-2-carboxyl-S-[acyl-carrier protein] => 4-Hydroxy-2,2'-bipyrrole-5-methanol. Pyrrolyl-2-carboxyl-S-[acyl-carrier protein] + Malonyl-CoA + L-Serine <=> 4-Hydroxy-2,2'-bipyrrole-5-methanol + CoA + Acyl-carrier protein + 2 CO2 + H2O (R11667). Catalysed by 4-hydroxy-2,2'-bipyrrole-5-methanol synthase: MMF93_27660.
5. 4-Hydroxy-2,2'-bipyrrole-5-methanol => 4-Hydroxy-2,2'-bipyrrole-5-carbaldehyde. 4-Hydroxy-2,2'-bipyrrole-5-methanol + NADP+ <=> 4-Hydroxy-2,2'-bipyrrole-5-carbaldehyde + NADPH + H+ (R11668). Catalysed by 4-hydroxy-2,2'-bipyrrole-5-methanol dehydrogenase: MMF93_27625. Alternatively: 4-Hydroxy-2,2'-bipyrrole-5-methanol + NAD+ <=> 4-Hydroxy-2,2'-bipyrrole-5-carbaldehyde + NADH + H+ (R11669). Catalysed by 4-hydroxy-2,2'-bipyrrole-5-methanol dehydrogenase: MMF93_27625.
6. 4-Hydroxy-2,2'-bipyrrole-5-carbaldehyde => 4-Methoxy-2,2'-bipyrrole-5-carbaldehyde. 4-Hydroxy-2,2'-bipyrrole-5-carbaldehyde + S-Adenosyl-L-methionine <=> 4-Methoxy-2,2'-bipyrrole-5-carbaldehyde + S-Adenosyl-L-homocysteine (R11670, EC 2.1.1.-). Catalysed by 4-hydroxy-2,2'-bipyrrole-5-carbaldehyde O-methyltransferase: MMF93_27685.
7. New starting compound: Dodecanoyl-[acyl-carrier protein] => Dodecanoic acid. Dodecanoyl-[acyl-carrier protein] + H2O <=> Acyl-carrier protein + Dodecanoic acid (R04014, EC 3.1.2.14, 3.1.2.21). Catalysed by thioesterase: MMF93_27680.
8. Dodecanoic acid => 4-Keto-2-undecylpyrroline. Dodecanoic acid + Malonyl-CoA + Glycine <=> 4-Keto-2-undecylpyrroline + 2 H2O + 2 CO2 + CoA (R11664). Catalysed by polyketide synthase: MMF93_27670.
9. 4-Keto-2-undecylpyrroline => 2-Undecylpyrrole. 4-Keto-2-undecylpyrroline + NADPH + H+ <=> 2-Undecylpyrrole + NADP+ + H2O (R11663). Catalysed by oxidoreductase: MMF93_27675. Alternatively: 4-Keto-2-undecylpyrroline + NADH + H+ <=> 2-Undecylpyrrole + NAD+ + H2O (R11666). Catalysed by oxidoreductase: MMF93_27675.
10. 4-Methoxy-2,2'-bipyrrole-5-carbaldehyde + 2-Undecylpyrrole => Undecylprodigiosin. 4-Methoxy-2,2'-bipyrrole-5-carbaldehyde + 2-Undecylpyrrole + ATP <=> Undecylprodigiosin + ADP + Orthophosphate (R11673). Catalysed by prodigiosin/undecylprodigiosin synthetase: MMF93_27690.

Further reactions:
  4-Methoxy-2,2'-bipyrrole-5-carbaldehyde + 2-Methyl-3-n-amyl-pyrrole => Prodigiosin. 4-Methoxy-2,2'-bipyrrole-5-carbaldehyde + 2-Methyl-3-n-amyl-pyrrole + ATP <=> Prodigiosin + ADP + Orthophosphate (R11662). Catalysed by prodigiosin/undecylprodigiosin synthetase: MMF93_27690.
  Malonyl-CoA => Dodecanoyl-[acyl-carrier protein]. Malonyl-CoA + Acetyl-CoA <=> Dodecanoyl-[acyl-carrier protein] (R11671). Catalysed by 3-oxoacyl-[acyl-carrier protein] reductase: MMF93_22510, MMF93_25020, MMF93_27275, MMF93_33125, MMF93_01335, fabG (MMF93_03870), fabG (MMF93_07115), MMF93_07175, MMF93_12890, MMF93_19100; [acyl-carrier-protein] S-malonyltransferase: MMF93_10390; dodecanoy-ACP synthase: MMF93_27650; dodecanoy-ACP synthase: MMF93_27640; acyl carrier protein: MMF93_27645.
